Organism: Equus caballus

Ligands in cell-cell communication lists:
1. CCL17: listed by ConnectomeDB2025; inferred from the human pair; PMID 9169480
2. CCL2 (C-C motif chemokine 2): listed by ConnectomeDB2025; inferred from the human pair; PMID 16421945
3. CCL22: listed by ConnectomeDB2025; inferred from the human pair; PMID 9430724, 9743322, 9933589
4. CCL3: listed by ConnectomeDB2025; inferred from the human pair; PMID 8573157
5. CCL5 (C-C motif chemokine 5): listed by ConnectomeDB2025; inferred from the human pair; PMID 12270118, 8573157
6. CKLF: listed by ConnectomeDB2025; inferred from the human pair; PMID 16137713

Receptor: CCR4